Quorum sensing - Suicoccus acidiformans
KEGG pathway abae02024
Organism: Suicoccus acidiformans (Prokaryotes > Bacteria > Bacilli > Suicoccus)
The steps and any description are KEGG's general ones. This genome's genes are matched to them by orthology.
Class: Cellular Processes > Cellular community - prokaryotes

Quorum sensing (QS) is a regulatory system that allows bacteria to share information about cell density and adjust gene expression accordingly. All QS bacteria produce and release chemical signal molecules called autoinducers (AIs) that increase in concentration as a function of cell density. The most commonly studied AIs belong to one of the following three categories: acylated homoserine lactones, also referred to as AI-1, used by Gram-negative bacteria; peptide signals, used by Gram-positive bacteria; and AI-2, used by both Gram-negative and Gram-positive bacteria. QS can be divided into at least 4 steps: production of AIs by the bacterial cell; release of AIs, either actively or passively, into the surrounding environment; recognition of AIs by specific receptors; and leading to changes in gene regulation once they exceed a threshold concentration. The processes controlled by QS include virulence, competence, conjugation, antibiotic production, motility, sporulation, and biofilm formation.

[Interactions and regulation (reference wiring, genes placed by orthology)]
* CL176_10360 [luxS] is linked to R-THMF (relation type not given).

[Genes]
* CL176_10360: S-ribosylhomocysteine lyase [K07173; EC 4.4.1.21]
* CL176_06460: hypothetical protein [K02055]
* CL176_06790: spermidine/putrescine ABC transporter substrate-binding protein [K02055]
* CL176_06470: polyamine ABC transporter permease [K02053]
* CL176_06800: spermidine/putrescine ABC transporter ATP-binding protein [K02053]
* CL176_06805: spermidine/putrescine ABC transporter permease [K02054]
* CL176_06455: ABC transporter permease [K02054]
* CL176_06465: ABC transporter ATP-binding protein [K02052]
* CL176_06795: spermidine/putrescine ABC transporter ATP-binding protein [K02052]
* CL176_04720: branched-chain amino acid ABC transporter substrate-binding protein [K01999]
* CL176_09450: branched-chain amino acid ABC transporter substrate-binding protein [K01999]
* CL176_10895: branched-chain amino acid ABC transporter substrate-binding protein [K01999]
* CL176_10940: branched-chain amino acid ABC transporter substrate-binding protein [K01999]
* CL176_10890: branched-chain amino acid ABC transporter permease [K01997]
* CL176_10885: branched-chain amino acid ABC transporter permease [K01998]
* CL176_10880: ABC transporter ATP-binding protein [K01995]
* CL176_10875: ABC transporter ATP-binding protein [K01996]
* CL176_03920: hypothetical protein [K20276]
* CL176_04270: YSIRK signal domain/LPXTG anchor domain surface protein [K20276]
* CL176_04955: hypothetical protein [K20276]
* ribD (CL176_01250): riboflavin biosynthesis protein RibD [K11752; EC 3.5.4.26, 1.1.1.193]
* CL176_02650: hypothetical protein [K09936]
* CL176_01780: ABC transporter substrate-binding protein [K15580]
* CL176_01810: ABC transporter substrate-binding protein [K15580]
* CL176_04520: ABC transporter substrate-binding protein [K15580]
* CL176_10055: ABC transporter substrate-binding protein [K15580]
* CL176_01785: peptide ABC transporter permease [K15581]
* CL176_01790: diguanylate cyclase [K15582]
* CL176_01795: peptide ABC transporter ATP-binding protein [K15583]
* CL176_01800: peptide ABC transporter ATP-binding protein [K10823]
* CL176_02865: peptide-binding protein [K02035]
* CL176_02870: peptide ABC transporter permease [K02033]
* CL176_02875: peptide ABC transporter permease [K02034]
* CL176_02880: hypothetical protein [K02031]
* lacD (CL176_02470): tagatose-bisphosphate aldolase [K01635; EC 4.1.2.40]
* CL176_07660: preprotein translocase YidC [K03217]
* CL176_00035: hypothetical protein [K03217]
* CL176_10075: hypothetical protein [K01318; EC 3.4.21.19]
* CL176_11950: preprotein translocase subunit SecE [K03073]
* CL176_03510: preprotein translocase subunit SecG [K03075]
* CL176_11110: preprotein translocase subunit SecY [K03076]
* yajC (CL176_07775): preprotein translocase subunit YajC [K03210]
* CL176_11520: preprotein translocase subunit SecA [K03070; EC 7.4.2.8]
* CL176_04985: signal recognition particle-docking protein FtsY [K03110]
* CL176_06655: signal recognition particle protein [K03106; EC 3.6.5.4]
